A KEGG organism pathway
Organism: Streptomyces alboniger (Prokaryotes > Bacteria > Actinomycetota > Streptomyces)
Genes are placed on KEGG's reference pathway by orthology. The organism may not use every step.

## Genes
CP975_14675: 5-formyltetrahydrofolate cyclo-ligase [K01934; EC 6.3.3.2]
CP975_21655: serine hydroxymethyltransferase [K00600; EC 2.1.2.1]
CP975_24490: serine hydroxymethyltransferase [K00600; EC 2.1.2.1]
CP975_25070: serine hydroxymethyltransferase [K00600; EC 2.1.2.1]
CP975_04460: homocysteine S-methyltransferase [K00547; EC 2.1.1.10]
metH (CP975_06470): methionine synthase [K00548; EC 2.1.1.13]

This pathway is Folate transport and metabolism - Streptomyces alboniger.
KEGG pathway salw04981
Class: Organismal Systems > Digestive system
